alpha-Linolenic acid metabolism - Crassostrea virginica (eastern oyster)
KEGG pathway cvn00592
Organism: Crassostrea virginica (eastern oyster) (Eukaryotes > Animals > other Protostomes > Mollusks)
The steps and any description are KEGG's general ones. This genome's genes are matched to them by orthology.
Class: Metabolism > Lipid metabolism

Reactions
* OPC8-CoA => trans-2-Enoyl-OPC8-CoA. OPC8-CoA + FAD <=> trans-2-Enoyl-OPC8-CoA + FADH2 (R07888, EC 1.3.3.6). Catalysed by acyl-CoA oxidase: 111107112, 111113840, 111115085, 111132545, 111136066, 111136438.
* 3-Oxo-OPC8-CoA => OPC6-CoA. OPC6-CoA + Acetyl-CoA <=> CoA + 3-Oxo-OPC8-CoA (R07891, EC 2.3.1.16). Catalysed by acetyl-CoA acyltransferase 1: 111113990, 111115744, 111115745.
* OPC6-CoA => trans-2-Enoyl-OPC6-CoA. OPC6-CoA + FAD <=> trans-2-Enoyl-OPC6-CoA + FADH2 (R07892, EC 1.3.3.6). Catalysed by acyl-CoA oxidase: 111107112, 111113840, 111115085, 111132545, 111136066, 111136438.
* 3-Oxo-OPC6-CoA => OPC4-CoA. OPC4-CoA + Acetyl-CoA <=> CoA + 3-Oxo-OPC6-CoA (R07895, EC 2.3.1.16). Catalysed by acetyl-CoA acyltransferase 1: 111113990, 111115744, 111115745.
* OPC4-CoA => trans-2-Enoyl-OPC4-CoA. OPC4-CoA + FAD <=> trans-2-Enoyl-OPC4-CoA + FADH2 (R07896, EC 1.3.3.6). Catalysed by acyl-CoA oxidase: 111107112, 111113840, 111115085, 111132545, 111136066, 111136438.
* 3-Oxo-OPC4-CoA => (+)-7-Isojasmonic acid CoA. (+)-7-Isojasmonic acid CoA + Acetyl-CoA <=> CoA + 3-Oxo-OPC4-CoA (R07899, EC 2.3.1.16). Catalysed by acetyl-CoA acyltransferase 1: 111113990, 111115744, 111115745.
* (9Z,12Z,15Z)-Octadecatrienoic acid => Stearidonic acid. (9Z,12Z,15Z)-Octadecatrienoic acid + Reduced acceptor + Oxygen <=> Stearidonic acid + Acceptor + 2 H2O (R07861, EC 1.14.19.-). Catalysed by acyl-CoA 6-desaturase (Delta-6 desaturase): 111122923, 111124908, 111126646.
* Phosphatidylcholine => (9Z,12Z,15Z)-Octadecatrienoic acid. Phosphatidylcholine + H2O <=> 1-Acyl-sn-glycero-3-phosphocholine + (9Z,12Z,15Z)-Octadecatrienoic acid (R07859, EC 3.1.1.4). Catalysed by secretory phospholipase A2: 111103312, 111121964, 111121965, 111136529; cytosolic phospholipase A2: 111100347, 111123661, 111127642; calcium-independent phospholipase A2: 111121119; HRAS-like suppressor 3: 111103240, 111115295, 111135554.
* Phosphatidylcholine => (9Z,12Z,15Z)-Octadecatrienoic acid. Phosphatidylcholine + H2O <=> 2-Acyl-sn-glycero-3-phosphocholine + (9Z,12Z,15Z)-Octadecatrienoic acid (R07860, EC 3.1.1.32). Catalysed by HRAS-like suppressor 3: 111103240, 111115295, 111135554.
